Organism: Roseivivax marinus. Proteins placed by automatic annotation (unreviewed entries).

Member: UDP-glucose 4-epimerase (EC 5.1.3.2). Genes: ATO8_12731 (W4HI65), ATO8_09893 (W4HL41)
  UDP-alpha-D-glucose = UDP-alpha-D-galactose [RHEA:22168]

Pathway: galactose metabolism (carbohydrate metabolism) in Roseivivax marinus.
